Fe-Mo cofactor biosynthesis in Tissierella praeacuta DSM 18095

Class: Cofactor biosynthesis. Proteins placed by automatic annotation (unreviewed entries).

Other members. Genes: SAMN02745784_01034 (A0A1M4UEH4), SAMN02745784_01579 (A0A1M4VR21)
